29827.t000028 targets
Ricinus communis, PlantRegMap

Method: promoter motif matches that lie in conserved elements or pass the FunTFBS conservation filter

Targets with a functional binding site (FunTFBS) (7):
30170.t000673, 30174.t000423, 27632.t000004, 30128.t000395, 29910.t000039, 28153.t000006, 29844.t000098

Targets with a motif in a conserved element (107):
29838.t000088, 29805.t000013, 29929.t000207, 30128.t000486, 29851.t000117, 29844.t000147, 30174.t000215, 28872.t000013, 29676.t000075, 29983.t000005, 27461.t000001, 29983.t000001, 28470.t000001, 28629.t000013, 29726.t000118, 29092.t000019, 29889.t000019, 30076.t000218, 29801.t000123, 27516.t000006, 29706.t000013, 29900.t000019, 29646.t000075, 30174.t000005, 29589.t000054,
29439.t000008, 29619.t000006, 27553.t000015, 30170.t000496, 30131.t000011, 28962.t000022, 28670.t000002, 29957.t000017, 27496.t000001, 29742.t000058, 30190.t000281, 27934.t000008, 30055.t000045, 28161.t000008, 29764.t000020, 30170.t000323, 29634.t000022, 30147.t000041, 29883.t000021, 29647.t000054, 29646.t000069, 29005.t000016, 30147.t000806, 29168.t000015, 29589.t000065,
29827.t000130, 29661.t000017, 29736.t000091, 30131.t000315, 29848.t000087, 30128.t000435, 29908.t000064, 28200.t000002, 29732.t000019, 27916.t000007, 29651.t000002, 30170.t000426, 29586.t000001, 30146.t000184, 29739.t000211, 29488.t000004, 29683.t000005, 27383.t000009, 28872.t000015, 29646.t000072, 29851.t000036, 44525.t000001, 29842.t000185, 30078.t000141, 29794.t000091,
29790.t000038, 30116.t000015, 27637.t000011, 28192.t000009, 28162.t000008, 30066.t000045, 28035.t000006, 29668.t000001, 30170.t000261, 29889.t000034, 30174.t000214, 30115.t000045, 29739.t000177, 30147.t000726, 28392.t000006, 29646.t000018, 28371.t000001, 30128.t000495, 29439.t000009, 30076.t000021, 30190.t000415, 29629.t000045, 29646.t000070, 27894.t000018, 29981.t000004,
30075.t000059, 28883.t000011, 30169.t000173, 30147.t000007, 30090.t000006, 29729.t000096, 28102.t000002
